Pathway: Vancomycin resistance - Arthrobacter caoxuetaonis
KEGG pathway acao01502
Organism: Arthrobacter caoxuetaonis (Prokaryotes > Bacteria > Actinomycetota > Arthrobacter)
Genes are placed on KEGG's reference pathway by orthology. The organism may not use every step.
Class: Human Diseases > Drug resistance: antimicrobial

Genes:
  NF551_10495: D-alanine--D-alanine ligase [K01921; EC 6.3.2.4]
  alr (NF551_12550): alanine racemase [K01775; EC 5.1.1.1]
  NF551_06750: UDP-N-acetylmuramoyl-tripeptide--D-alanyl-D-alanine ligase [K01929; EC 6.3.2.10]
  mraY (NF551_06755): phospho-N-acetylmuramoyl-pentapeptide-transferase [K01000; EC 2.7.8.13]
  murG (NF551_06770): undecaprenyldiphospho-muramoylpentapeptide beta-N-acetylglucosaminyltransferase [K02563; EC 2.4.1.227]
  NF551_09690: M15 family metallopeptidase [K07260; EC 3.4.17.14]
